MapMan bin: Protein translocation > chloroplast > thylakoid membrane SRP insertion system > SRP43-SRP54 transit complex
Species: Quercus lobata
Database: MapMan bin assignment (PLAZA 5.0)
Identifier: 23.1.7.3
Parent bin: Protein translocation > chloroplast > thylakoid membrane SRP insertion system
Child terms with annotated genes: Protein translocation > chloroplast > thylakoid membrane SRP insertion system > SRP43-SRP54 transit complex > component cpSRP43 (1); Protein translocation > chloroplast > thylakoid membrane SRP insertion system > SRP43-SRP54 transit complex > component cpSRP54 (1)

Protein translocation > chloroplast > thylakoid membrane SRP insertion system > SRP43-SRP54 transit complex > component cpSRP43 (1):
- CAO (chloroplast signal recognition particle component (CAO))

Protein translocation > chloroplast > thylakoid membrane SRP insertion system > SRP43-SRP54 transit complex > component cpSRP54 (1):
- CPSRP54 (chloroplast signal recognition particle 54 kDa subunit)
